Organism: Pseudomonas jessenii. Proteins placed by automatic annotation (unreviewed entries).

Member: D-alanine--D-alanine ligase (EC 6.3.2.4). Genes: ddl (SAMN04490187_6096, A0A231GM16), ddl (SAMN04490187_6190, A0A231GMB6), ddl (FHG55_08555, A0A5C4KZT3)
  2 D-alanine + ATP = D-alanyl-D-alanine + ADP + phosphate + H(+) [RHEA:11224]
Member: UDP-N-acetylmuramate dehydrogenase (EC 1.3.1.98). Genes: murB (SAMN04490187_5639, A0A231GKW3), murB (FHG55_15845, A0A5C4KWE4)
  UDP-N-acetyl-alpha-D-muramate + NADP(+) = UDP-N-acetyl-3-O-(1-carboxyvinyl)-alpha-D-glucosamine + NADPH + H(+) [RHEA:12248]
Member: glutamate racemase (EC 5.1.1.3). Genes: murI (SAMN04490187_6164, A0A231GMC9), murI (FHG55_08155, A0A5C4KZD8)
  L-glutamate = D-glutamate [RHEA:12813]
Member: UDP-N-acetylmuramoyl-L-alanine--D-glutamate ligase (EC 6.3.2.9). Genes: murD (SAMN04490187_6100, A0A231GM59), murD (FHG55_08535, A0A5C4L175)
  UDP-N-acetyl-alpha-D-muramoyl-L-alanine + D-glutamate + ATP = UDP-N-acetyl-alpha-D-muramoyl-L-alanyl-D-glutamate + ADP + phosphate + H(+) [RHEA:16429]
Member: UDP-N-acetylglucosamine 1-carboxyvinyltransferase (EC 2.5.1.7). Genes: murA (SAMN04490187_1787, A0A231GIK3), murA (FHG55_04795, A0A5C4L548)
  phosphoenolpyruvate + UDP-N-acetyl-alpha-D-glucosamine = UDP-N-acetyl-3-O-(1-carboxyvinyl)-alpha-D-glucosamine + phosphate [RHEA:18681]
Member: UDP-N-acetylmuramate--L-alanine ligase (EC 6.3.2.8). Genes: murC (SAMN04490187_6097, A0A231GM17), murC (FHG55_08550, A0A5C4KZ37)
  UDP-N-acetyl-alpha-D-muramate + L-alanine + ATP = UDP-N-acetyl-alpha-D-muramoyl-L-alanine + ADP + phosphate + H(+) [RHEA:23372]
Member: UDP-N-acetylmuramoyl-L-alanyl-D-glutamate--2,6-diaminopimelate ligase (EC 6.3.2.13). Genes: murE (SAMN04490187_6103, A0A231GM31), murE (FHG55_08520, A0A5C4KZV7)
  UDP-N-acetyl-alpha-D-muramoyl-L-alanyl-D-glutamate + meso-2,6-diaminopimelate + ATP = UDP-N-acetyl-alpha-D-muramoyl-L-alanyl-gamma-D-glutamyl-meso-2,6-diaminopimelate + ADP + phosphate + H(+) [RHEA:23676]
Member: peptidoglycan glycosyltransferase (EC 2.4.99.28). Genes: mrdB (SAMN04490187_0195, A0A1H4IBQ1), SAMN04490187_1331 (A0A1H4KVB2), SAMN04490187_0015 (A0A231FWD2), mtgA (SAMN04490187_0589, A0A231GB67), SAMN04490187_2009 (A0A231GJ52), ftsW (SAMN04490187_6099, A0A231GME0), mtgA (FHG55_19720, A0A5C4KVQ4), rodA (FHG55_11520, A0A5C4KZF9), FHG55_09195 (A0A5C4KZL6), mrcB (FHG55_10590, A0A5C4L032), ftsW (FHG55_08540, A0A5C4L1R3), FHG55_01595 (A0A5C4L4R7)
  [GlcNAc-(1->4)-Mur2Ac(oyl-L-Ala-gamma-D-Glu-L-Lys-D-Ala-D-Ala)](n)-di-trans,octa-cis-undecaprenyl diphosphate + beta-D-GlcNAc-(1->4)-Mur2Ac(oyl-L-Ala-gamma-D-Glu-L-Lys-D-Ala-D-Ala)-di-trans,octa-cis-undecaprenyl diphosphate = [GlcNAc-(1->4)-Mur2Ac(oyl-L-Ala-gamma-D-Glu-L-Lys-D-Ala-D-Ala)](n+1)-di-trans,octa-cis-undecaprenyl diphosphate + di-trans,octa-cis-undecaprenyl diphosphate + H(+) [RHEA:23708]
Member: UDP-N-acetylmuramoyl-tripeptide--D-alanyl-D-alanine ligase (EC 6.3.2.10). Genes: murF (SAMN04490187_6102, A0A231GM30), murF (FHG55_08525, A0A5C4L1C8)
  D-alanyl-D-alanine + UDP-N-acetyl-alpha-D-muramoyl-L-alanyl-gamma-D-glutamyl-meso-2,6-diaminopimelate + ATP = UDP-N-acetyl-alpha-D-muramoyl-L-alanyl-gamma-D-glutamyl-meso-2,6-diaminopimeloyl-D-alanyl-D-alanine + ADP + phosphate + H(+) [RHEA:28374]
Member: phospho-N-acetylmuramoyl-pentapeptide-transferase (EC 2.7.8.13). Genes: mraY (SAMN04490187_6101, A0A231GM33), mraY (FHG55_08530, A0A5C4KZK6)
  UDP-N-acetyl-alpha-D-muramoyl-L-alanyl-gamma-D-glutamyl-meso-2,6-diaminopimeloyl-D-alanyl-D-alanine + di-trans,octa-cis-undecaprenyl phosphate = di-trans,octa-cis-undecaprenyl diphospho-N-acetyl-alpha-D-muramoyl-L-alanyl-D-glutamyl-meso-2,6-diaminopimeloyl-D-alanyl-D-alanine + UMP [RHEA:28386]
Member: undecaprenyldiphospho-muramoylpentapeptide beta-N-acetylglucosaminyltransferase (EC 2.4.1.227). Genes: murG (SAMN04490187_6098, A0A231GM38), murG (FHG55_08545, A0A5C4L0N3)
  di-trans,octa-cis-undecaprenyl diphospho-N-acetyl-alpha-D-muramoyl-L-alanyl-D-glutamyl-meso-2,6-diaminopimeloyl-D-alanyl-D-alanine + UDP-N-acetyl-alpha-D-glucosamine = di-trans,octa-cis-undecaprenyl diphospho-[N-acetyl-alpha-D-glucosaminyl-(1->4)]-N-acetyl-alpha-D-muramoyl-L-alanyl-D-glutamyl-meso-2,6-diaminopimeloyl-D-alanyl-D-alanine + UDP + H(+) [RHEA:31227]
Other members. Genes: murJ (SAMN04490187_0082, A0A231FWJ3), mrdA (SAMN04490187_0196, A0A231FWY5), SAMN04490187_0192 (A0A231FX03), mrdA (SAMN04490187_5389, A0A231G3Q3), SAMN04490187_1973 (A0A231GJ28), SAMN04490187_5496 (A0A231GKL0), ftsI (SAMN04490187_6104, A0A231GM47), SAMN04490187_2934 (A0A231GNW6), mrdA (FHG55_25440, A0A5C4KRQ6), FHG55_16595 (A0A5C4KWV9), FHG55_13955 (A0A5C4KYC0), ftsI (FHG55_08515, A0A5C4KZA4), FHG55_11505 (A0A5C4KZC7), murJ (FHG55_10925, A0A5C4L0I0), mrdA (FHG55_11525, A0A5C4L0Y8), FHG55_04055 (A0A5C4L481)

Pathway: peptidoglycan biosynthesis (cell wall biogenesis) in Pseudomonas jessenii.
